# Biosynthesis of various antibiotics - Aneurinibacillus sp. XH2
KEGG pathway anx00998
Organism: Aneurinibacillus sp. XH2 (Prokaryotes > Bacteria > Bacilli > Aneurinibacillus)
The steps and any description are KEGG's general ones. This genome's genes are matched to them by orthology.
Class: Metabolism > Biosynthesis of other secondary metabolites

[Reactions]
  Anthraniloyl-CoA => 2-Methylquinolin-4-ol. Anthraniloyl-CoA + 2 Malonyl-CoA <=> 2-Methylquinolin-4-ol + 3 CO2 + 3 CoA (R12049, EC 2.3.1.-). Catalysed by acyl carrier protein: ACH33_07075.
  O-Phospho-L-serine => N-[(2S)-2-Amino-2-carboxyethyl]-L-glutamate. O-Phospho-L-serine + L-Glutamate <=> N-[(2S)-2-Amino-2-carboxyethyl]-L-glutamate + Orthophosphate (R11705, EC 2.5.1.140). Catalysed by N-(2-amino-2-carboxyethyl)-L-glutamate synthase: ACH33_02515.
  N-[(2S)-2-Amino-2-carboxyethyl]-L-glutamate => L-2,3-Diaminopropanoate. N-[(2S)-2-Amino-2-carboxyethyl]-L-glutamate + NAD+ + H2O <=> 2-Oxoglutarate + L-2,3-Diaminopropanoate + NADH + H+ (R11655, EC 1.5.1.51). Catalysed by N-[(2S)-2-amino-2-carboxyethyl]-L-glutamate dehydrogenase: ACH33_02520.
